Organism: Tenacibaculum pelagium. Proteins placed by automatic annotation (unreviewed entries).

Sub-pathway: D-alanine from L-alanine
Step 1 of 1: alanine racemase (EC 5.1.1.1). Genes: alr (H3Z83_10415, A0A839ARD5)
  L-alanine = D-alanine [RHEA:20249]

Pathway: D-alanine biosynthesis (amino-acid biosynthesis) in Tenacibaculum pelagium.
